A KEGG organism pathway
Organism: Helicoverpa zea (corn earworm) (Eukaryotes > Animals > Insects > Lepidoptera)
Genes are placed on KEGG's reference pathway by orthology. The organism may not use every step.

Reaction sequence 1
1) Tetrahydrofolate <=> 5,10-Methylenetetrahydrofolate. 5,10-Methylenetetrahydrofolate + Glycine + H2O <=> Tetrahydrofolate + L-Serine (R00945, EC 2.1.2.1). Catalysed by glycine hydroxymethyltransferase: Shmt (124633319).
2) 5,10-Methylenetetrahydrofolate <=> 5,10-Methenyltetrahydrofolate. 5,10-Methylenetetrahydrofolate + NADP+ <=> 5,10-Methenyltetrahydrofolate + NADPH (R01220, EC 1.5.1.5). Catalysed by methylenetetrahydrofolate dehydrogenase (NADP+) / methenyltetrahydrofolate cyclohydrolase / formyltetrahydrofolate synthetase: pug (124640058). Alternatively: 5,10-Methylenetetrahydrofolate + NAD+ <=> 5,10-Methenyltetrahydrofolate + NADH (R01218, EC 1.5.1.15). Catalysed by methylenetetrahydrofolate dehydrogenase(NAD+) / 5,10-methenyltetrahydrofolate cyclohydrolase: Nmdmc (124637021).
3) 5,10-Methenyltetrahydrofolate <=> 10-Formyltetrahydrofolate. 5,10-Methenyltetrahydrofolate + H2O <=> 10-Formyltetrahydrofolate + H+ (R01655, EC 3.5.4.9). Catalysed by methylenetetrahydrofolate dehydrogenase (NADP+) / methenyltetrahydrofolate cyclohydrolase / formyltetrahydrofolate synthetase: pug; methylenetetrahydrofolate dehydrogenase(NAD+) / 5,10-methenyltetrahydrofolate cyclohydrolase: Nmdmc.
4) 10-Formyltetrahydrofolate <=> Tetrahydrofolate. Tetrahydrofolate + Formate + ATP <=> ADP + Orthophosphate + 10-Formyltetrahydrofolate (R00943, EC 6.3.4.3). Catalysed by methylenetetrahydrofolate dehydrogenase (NADP+) / methenyltetrahydrofolate cyclohydrolase / formyltetrahydrofolate synthetase: pug.

Reaction sequence 2
1) L-Methionine => S-Adenosyl-L-methionine. Orthophosphate + Diphosphate + S-Adenosyl-L-methionine <=> ATP + L-Methionine + H2O (R00177, EC 2.5.1.6). Catalysed by S-adenosylmethionine synthetase: Sam-S (124632139).
2) S-Adenosyl-L-methionine => S-Adenosyl-L-homocysteine. S-Adenosyl-L-methionine + DNA cytosine <=> S-Adenosyl-L-homocysteine + 5-Methylcytosine in DNA (R04858, EC 2.1.1.37). Catalysed by DNA (cytosine-5)-methyltransferase 1: 124637742.
3) S-Adenosyl-L-homocysteine => L-Homocysteine. S-Adenosyl-L-homocysteine + H2O <=> Adenosine + L-Homocysteine (R00192, EC 3.13.2.1). Catalysed by adenosylhomocysteinase: AhcyL1 (124643256), Ahcy (124645987).
4) L-Serine + L-Homocysteine => L-Cystathionine. L-Serine + L-Homocysteine <=> L-Cystathionine + H2O (R01290, EC 4.2.1.22). Catalysed by cystathionine beta-synthase: 124640311, 124640314, 124640370.

Further reactions
Sarcosine => Glycine. Sarcosine + Tetrahydrofolate + Electron-transferring flavoprotein <=> Glycine + 5,10-Methylenetetrahydrofolate + Reduced electron-transferring flavoprotein (R00611, EC 1.5.8.3). Catalysed by sarcosine dehydrogenase: Sardh (124643796).
L-Cystathionine => L-Cysteine. L-Cystathionine + H2O <=> L-Cysteine + Ammonia + 2-Oxobutanoate (R01001, EC 4.4.1.1). Catalysed by cystathionine gamma-lyase: 124632716, 124634918, 124634928.
Betaine aldehyde => Betaine. Betaine aldehyde + NAD+ + H2O <=> Betaine + NADH + 2 H+ (R02565, EC 1.2.1.8). Catalysed by aldehyde dehydrogenase family 7 member A1: Aldh7A1 (124631079).
Betaine aldehyde => Betaine. Betaine aldehyde + NADP+ + H2O <=> Betaine + NADPH + 2 H+ (R02566, EC 1.2.1.8). Catalysed by aldehyde dehydrogenase family 7 member A1: Aldh7A1.
Tetrahydrofolate <=> 5,10-Methylenetetrahydrofolate. [Protein]-S8-aminomethyldihydrolipoyllysine + Tetrahydrofolate <=> Dihydrolipoylprotein + 5,10-Methylenetetrahydrofolate + Ammonia (R04125, EC 2.1.2.10). Catalysed by glycine cleavage system T protein (aminomethyltransferase): 124640709.
5,10-Methylenetetrahydrofolate <=> Dihydrofolate. dUMP + 5,10-Methylenetetrahydrofolate <=> Dihydrofolate + dTMP (R02101, EC 2.1.1.45). Catalysed by thymidylate synthase: Tyms (124632782).
Dihydrofolate <=> Tetrahydrofolate. Tetrahydrofolate + NAD+ <=> Dihydrofolate + NADH + H+ (R00936, EC 1.5.1.3). Catalysed by dihydrofolate reductase: Dhfr (124643341).
Dihydrofolate <=> Tetrahydrofolate. Tetrahydrofolate + NADP+ <=> Dihydrofolate + NADPH + H+ (R00939, EC 1.5.1.3). Catalysed by dihydrofolate reductase: Dhfr.
5,10-Methenyltetrahydrofolate => Folinic acid. Folinic acid <=> 5,10-Methenyltetrahydrofolate + H2O (R02300, EC 2.1.2.10). Catalysed by glycine cleavage system T protein (aminomethyltransferase): 124640709.
Folinic acid => 5,10-Methenyltetrahydrofolate. ATP + Folinic acid + H+ <=> ADP + Orthophosphate + 5,10-Methenyltetrahydrofolate (R02301, EC 6.3.3.2). Catalysed by 5-formyltetrahydrofolate cyclo-ligase: Mthfs (124638289).
5,10-Methenyltetrahydrofolate => Tetrahydrofolate. 5'-Phosphoribosylglycinamide + 5,10-Methenyltetrahydrofolate + H2O <=> 5'-Phosphoribosyl-N-formylglycinamide + Tetrahydrofolate (R04326, EC 2.1.2.2). Catalysed by phosphoribosylamine--glycine ligase / phosphoribosylglycinamide formyltransferase / phosphoribosylformylglycinamidine cyclo-ligase: Gart (124637383).
10-Formyltetrahydrofolate => Tetrahydrofolate. 10-Formyltetrahydrofolate + NADP+ + H2O <=> Tetrahydrofolate + CO2 + NADPH + H+ (R00941, EC 1.5.1.6). Catalysed by formyltetrahydrofolate dehydrogenase: 124639574.
10-Formyltetrahydrofolate <=> Tetrahydrofolate. 10-Formyltetrahydrofolate + 5'-Phosphoribosylglycinamide <=> Tetrahydrofolate + 5'-Phosphoribosyl-N-formylglycinamide (R04325, EC 2.1.2.2). Catalysed by phosphoribosylamine--glycine ligase / phosphoribosylglycinamide formyltransferase / phosphoribosylformylglycinamidine cyclo-ligase: Gart.
10-Formyltetrahydrofolate <=> Tetrahydrofolate. 10-Formyltetrahydrofolate + 1-(5'-Phosphoribosyl)-5-amino-4-imidazolecarboxamide <=> Tetrahydrofolate + 1-(5'-Phosphoribosyl)-5-formamido-4-imidazolecarboxamide (R04560, EC 2.1.2.3). Catalysed by phosphoribosylaminoimidazolecarboxamide formyltransferase / IMP cyclohydrolase: 124632176.
Glycine + S-Adenosyl-L-methionine => Sarcosine + S-Adenosyl-L-homocysteine. S-Adenosyl-L-methionine + Glycine <=> S-Adenosyl-L-homocysteine + Sarcosine (R00367, EC 2.1.1.20). Catalysed by glycine N-methyltransferase: 124632507.
L-Homocysteine => L-Methionine. S-Methyl-L-methionine + L-Homocysteine <=> 2 L-Methionine (R11063, EC 2.1.1.10). Catalysed by homocysteine S-methyltransferase: 124646140.
Folate => Tetrahydrofolate. Tetrahydrofolate + 2 NAD+ <=> Folate + 2 NADH + 2 H+ (R00937, EC 1.5.1.3). Catalysed by dihydrofolate reductase: Dhfr.
Folate => Tetrahydrofolate. Tetrahydrofolate + 2 NADP+ <=> Folate + 2 NADPH + 2 H+ (R00940, EC 1.5.1.3). Catalysed by dihydrofolate reductase: Dhfr.
Folate <=> Dihydrofolate. Dihydrofolate + NAD+ <=> Folate + NADH + H+ (R02235, EC 1.5.1.3). Catalysed by dihydrofolate reductase: Dhfr.
Folate <=> Dihydrofolate. Dihydrofolate + NADP+ <=> Folate + NADPH + H+ (R02236, EC 1.5.1.3). Catalysed by dihydrofolate reductase: Dhfr.

Other genes on the map
124630570: glycine dehydrogenase (decarboxylating), mitochondrial [K00281; EC 1.4.4.2]
DLDH (124630215): dihydrolipoyl dehydrogenase [K00382; EC 1.8.1.4]
124634906: glycine cleavage system H protein, mitochondrial-like [K02437]
124644976: glycine cleavage system H protein-like [K02437]

Name of this pathway: One carbon pool by folate - Helicoverpa zea (corn earworm)
KEGG pathway hze00670
Class: Metabolism > Metabolism of cofactors and vitamins

Modules complete in this genome
Methionine degradation (M00035)
C1-unit interconversion, eukaryotes (M00141)
Cysteine biosynthesis, homocysteine + serine => cysteine (M00338)
Glycine cleavage system (M00621)
